Organism: Pomatostomus ruficeps. Proteins placed by automatic annotation (unreviewed entries).

Other members. Genes: Fads2 (POSRUF_R07139, A0A7L2T897), Fads1_1 (POSRUF_R04067, A0A7L2TBI2)

Pathway: polyunsaturated fatty acid biosynthesis (lipid metabolism) in Pomatostomus ruficeps.
